Pyruvate metabolism - Helicobacter ailurogastricus
KEGG pathway hail00620
Organism: Helicobacter ailurogastricus (Prokaryotes > Bacteria > Campylobacterota > Helicobacter)
Projected from a reference pathway through KEGG orthologs, so not all of it need apply to this organism.
Class: Metabolism > Carbohydrate metabolism

[Phosphate acetyltransferase-acetate kinase pathway, acetyl-CoA => acetate (module M00579, complete in this genome)]
(1) Acetyl-CoA <=> Acetyl phosphate. Acetyl-CoA + Orthophosphate <=> CoA + Acetyl phosphate (R00230, EC 2.3.1.8). Catalysed by phosphate acetyltransferase: ASB7_12420.
(2) Acetyl phosphate <=> Acetate. ATP + Acetate <=> ADP + Acetyl phosphate (R00315, EC 2.7.2.1). Catalysed by acetate kinase: ackA (ASB7_12440).

[Further reactions]
- Pyruvate <=> Acetyl-CoA. 2 Reduced ferredoxin + Acetyl-CoA + CO2 + 2 H+ <=> 2 Oxidized ferredoxin + Pyruvate + CoA (R01196, EC 1.2.7.1, 1.2.7.11). Catalysed by pyruvate ferredoxin oxidoreductase alpha subunit: porA (ASB7_01070); pyruvate ferredoxin oxidoreductase beta subunit: ASB7_01050, ASB7_01060; pyruvate ferredoxin oxidoreductase delta subunit: porD (ASB7_01080); pyruvate ferredoxin oxidoreductase gamma subunit: ASB7_01090; 2-oxoglutarate/2-oxoacid ferredoxin oxidoreductase subunit alpha: oorA (ASB7_04070); 2-oxoglutarate/2-oxoacid ferredoxin oxidoreductase subunit beta: oorB (ASB7_04080).
- Pyruvate <=> Acetyl-CoA. Pyruvate + CoA + Oxidized flavodoxin <=> Acetyl-CoA + CO2 + Reduced flavodoxin (R10866, EC 1.2.8.1). Catalysed by pyruvate synthase (flavodoxin) subunit C: ASB7_01090; pyruvate synthase (flavodoxin) subunit D: porD.
- Phosphoenolpyruvate => Oxaloacetate. Orthophosphate + Oxaloacetate <=> H2O + Phosphoenolpyruvate + CO2 (R00345, EC 4.1.1.31). Catalysed by phosphoenolpyruvate carboxylase: ppc (ASB7_02320).
- Pyruvate <=> Phosphoenolpyruvate. ATP + Pyruvate + H2O <=> AMP + Phosphoenolpyruvate + Orthophosphate (R00199, EC 2.7.9.2). Catalysed by pyruvate, water dikinase: ASB7_10450.
- Acetyl-CoA => Acetoacetyl-CoA. 2 Acetyl-CoA <=> CoA + Acetoacetyl-CoA (R00238, EC 2.3.1.9). Catalysed by acetyl-CoA C-acetyltransferase: atoB (ASB7_07460).
- Acetyl-CoA => Malonyl-CoA. ATP + Acetyl-CoA + HCO3- <=> ADP + Orthophosphate + Malonyl-CoA (R00742, EC 6.4.1.2). Catalysed by acetyl-CoA carboxylase, biotin carboxylase subunit: ASB7_01870, ASB7_05000; acetyl-CoA carboxylase carboxyl transferase subunit alpha: accA (ASB7_05090); acetyl-CoA carboxylase carboxyl transferase subunit beta: accD (ASB7_11060); acetyl-CoA carboxylase biotin carboxyl carrier protein: ASB7_01880, ASB7_05010.
- (R)-Lactate => Pyruvate. (R)-Lactate + Acceptor <=> Pyruvate + Reduced acceptor (R00297, EC 1.1.99.6). Catalysed by D-lactate dehydrogenase: ASB7_15120.
- (S)-Malate <=> Fumarate. (S)-Malate <=> Fumarate + H2O (R01082, EC 4.2.1.2). Catalysed by fumarate hydratase, class II: fumC (ASB7_14310).
- Fumarate => Succinate. Quinone + Succinate <=> Hydroquinone + Fumarate (R02164, EC 1.3.5.1). Catalysed by succinate dehydrogenase flavoprotein subunit: frdA (ASB7_00350); succinate dehydrogenase iron-sulfur subunit: frdB (ASB7_00360); succinate dehydrogenase subunit C: frdC (ASB7_00340).
- (S)-Malate <=> Oxaloacetate. (S)-Malate + FAD <=> Oxaloacetate + FADH2 (R01257, EC 1.1.5.4). Catalysed by malate dehydrogenase (quinone): mqo (ASB7_07360).
- Ethanol <=> Acetaldehyde. Ethanol + NADP+ <=> Acetaldehyde + NADPH + H+ (R00746, EC 1.1.1.2). Catalysed by alcohol dehydrogenase (NADP+): ASB7_14010.
- Acetaldehyde <=> Acetate. Acetaldehyde + NADP+ + H2O <=> Acetate + NADPH + H+ (R00711, EC 1.2.1.-). Catalysed by aldehyde dehydrogenase: aldA (ASB7_16350).
- Ethanol <=> Acetaldehyde. Ethanol + NAD+ <=> Acetaldehyde + NADH + H+ (R00754, EC 1.1.1.1). Catalysed by alcohol dehydrogenase, propanol-preferring: ASB7_16340.
- (R)-S-Lactoylglutathione => (R)-Lactate. (R)-S-Lactoylglutathione + H2O <=> Glutathione + (R)-Lactate (R01736, EC 3.1.2.6). Catalysed by hydroxyacylglutathione hydrolase: ASB7_03680.

[Compounds on the reference map, across all species]
Pyruvate; Acetyl-CoA; Acetate; Oxaloacetate; Succinate; Formate; Thiamin diphosphate; Phosphoenolpyruvate; Malonyl-CoA; Acetaldehyde; Fumarate; (S)-Malate; (S)-Lactate; Acetyl phosphate; (R)-Lactate; Acetoacetyl-CoA; (S)-Lactaldehyde; Ethanol; Methylglyoxal; (R)-Lactaldehyde; (R)-2-Hydroxybutane-1,2,4-tricarboxylate; (R)-2-Ethylmalate; alpha-Isopropylmalate; Acetylenedicarboxylate; (R)-S-Lactoylglutathione; 2-Hydroxyethylenedicarboxylate; 2-(alpha-Hydroxyethyl)thiamine diphosphate; Acetyl adenylate; 2-Propylmalate; Enzyme N6-(lipoyl)lysine; Enzyme N6-(dihydrolipoyl)lysine; [Dihydrolipoyllysine-residue acetyltransferase] S-acetyldihydrolipoyllysine

[Modules complete in this genome]
- Phosphate acetyltransferase-acetate kinase pathway, acetyl-CoA => acetate (M00579)
- Pyruvate oxidation, pyruvate => acetyl-CoA (M00307)

[Related pathways]
- Glycolysis / Gluconeogenesis; Citrate cycle (TCA cycle); Fatty acid biosynthesis; Alanine, aspartate and glutamate metabolism; Glycine, serine and threonine metabolism; Valine, leucine and isoleucine biosynthesis; Lysine biosynthesis; Glyoxylate and dicarboxylate metabolism; Propanoate metabolism; Butanoate metabolism; Nicotinate and nicotinamide metabolism
